Organism: Geobacillus genomosp. 3. Proteins placed by automatic annotation (unreviewed entries).

Sub-pathway: 2-oxobutanoate from L-threonine
Step 1 of 1: threonine ammonia-lyase (EC 4.3.1.19). Genes: ilvA (M493_09160, S5Z576)
  L-threonine = 2-oxobutanoate + NH4(+) [RHEA:22108]

Sub-pathway: L-isoleucine from 2-oxobutanoate
Step 1 of 4: acetolactate synthase (EC 2.2.1.6). Genes: M493_03955 (S5Z286), M493_13780 (S5Z825), M493_13785 (S5ZRD9)
  2 pyruvate + H(+) = (2S)-2-acetolactate + CO2 [RHEA:25249]
Step 2 of 4: ketol-acid reductoisomerase (NADP(+)) (EC 1.1.1.86); ketol-acid reductoisomerase [NAD(P)(+)] (EC 1.1.1.383). Genes: ilvC (M493_13775, S6A3D0)
  (2R)-2,3-dihydroxy-3-methylbutanoate + NADP(+) = (2S)-2-acetolactate + NADPH + H(+) [RHEA:22068]
  (2R,3R)-2,3-dihydroxy-3-methylpentanoate + NADP(+) = (S)-2-ethyl-2-hydroxy-3-oxobutanoate + NADPH + H(+) [RHEA:13493]
Step 3 of 4: dihydroxy-acid dehydratase (EC 4.2.1.9). Genes: ilvD (M493_10485, S5ZPI1)
  (2R)-2,3-dihydroxy-3-methylbutanoate = 3-methyl-2-oxobutanoate + H2O [RHEA:24809]
  (2R,3R)-2,3-dihydroxy-3-methylpentanoate = (S)-3-methyl-2-oxopentanoate + H2O [RHEA:27694]
Step 4 of 4: branched-chain-amino-acid transaminase (EC 2.6.1.42). Genes: ilvE (M493_13795, S5ZF73)
  L-valine + 2-oxoglutarate = 3-methyl-2-oxobutanoate + L-glutamate [RHEA:24813]
  L-isoleucine + 2-oxoglutarate = (S)-3-methyl-2-oxopentanoate + L-glutamate [RHEA:24801]
  L-leucine + 2-oxoglutarate = 4-methyl-2-oxopentanoate + L-glutamate [RHEA:18321]

Pathway: L-isoleucine biosynthesis (amino-acid biosynthesis) in Geobacillus genomosp. 3.
